Gut microbiome atlas model msp_1123: Pyruvate metabolism
Organism: unclassified Lachnospiraceae (metagenomic species pangenome msp_1123)
13 reactions.
The model file names no subsystems; reactions are grouped by the subsystem or pathway that their identifiers have in BiGG, VMH, KEGG or MetaCyc, so a group may be only a fragment of its pathway.

reaction | equation | compartment | EC | gene rule | PMID
(S)-Lactate:ferricytochrome-c 2-oxidoreductase | 2 Cytochrome c3+ + L-Lactate -> Pyruvate + 2 H+ + 2 Cytochrome c2+ | cytosol | 1.1.2.3 | - | -
Acetyl-CoA:formate C-acetyltransferase | CoA + Pyruvate -> Acetyl-CoA + Formate | cytosol | 2.3.1.54 | - | -
Acetyl-CoA:propanoate CoA-transferase | Acetyl-CoA + Propionate <-> Acetate + Propionyl-CoA | cytosol | 2.8.3.1 | - | -
(S)-Malate:NADP+ oxidoreductase(oxaloacetate-decarboxylating) | NAD + L-Malate <-> NADH + CO2 + Pyruvate | cytosol | 1.1.1.38, 1.1.1.39, 1.1.1.40, 4.1.1.3 | - | -
(S)-Malate:NADP+ oxidoreductase(oxaloacetate-decarboxylating) | NADP + L-Malate <-> NADPH + CO2 + Pyruvate | cytosol | 1.1.1.38, 1.1.1.39, 1.1.1.40, 4.1.1.3 | - | -
(R)-Lactate:NAD+ oxidoreductase | NADH + Pyruvate + H+ -> NAD + D-Lactate | cytosol | 1.1.1.28 | - | -
ATP:pyruvate,orthophosphate phosphotransferase | PPi + AMP + Phosphoenolpyruvate -> ATP + Phosphate + Pyruvate + H+ | cytosol | 2.7.9.1 | - | -
Oxaloacetate carboxy-lyase | Oxaloacetate + H+ -> CO2 + Pyruvate | cytosol | 4.1.1.3 | - | -
Acetyl adenylate:CoA ligase (AMP-forming) | CoA + Acetyl adenylate -> AMP + Acetyl-CoA | cytosol | 6.2.1.1 | - | -
Acetate:CoA ligase (AMP-forming) | PPi + Acetyl adenylate -> ATP + Acetate + H+ | cytosol | 6.2.1.1 | - | -
S-(2-Hydroxyacyl)glutathione hydrolase | H2O + (R)-S-Lactoylglutathione -> GSH + H+ + D-Lactate | cytosol | 3.1.2.6 | - | -
NTP:pyruvate O2-phosphotransferase | Phosphoenolpyruvate + NDP -> Pyruvate + NTP | cytosol | 2.7.1.40 | - | -
(R)-Lactaldehyde:NAD+ oxidoreductase | NADH + H+ + 2-Oxopropanal -> NAD + D-Lactaldehyde | cytosol | 1.1.1.78, 1.1.1.79, 1.1.1.21 | - | -